Type III secretion system in Planococcus antarcticus DSM 14505

Genome GCF_001687565.2 (Bacilli); 4 of 37 orthologous groups present.

- FlgN, Flagellar biosynthesis/type III secretory pathway chaperone FlgN (COG3418): BBH88_RS01120 (WP_006828072.1, 161 aa)
- SctL, Flagellar biosynthesis/Type III secretion system stator protein FliH/YscL/OrgB/HrpE, SctL family (COG1317): BBH88_RS01175 (WP_065536283.1, 265 aa)
- SctN, Flagellar biosynthesis/Type III secretion system ATPase FliI/YscN/InvC/EscN, SctN family (COG1157): BBH88_RS01180 (WP_065536282.1, 438 aa)
- SctQ, Flagellar biosynthesis/Type III secretion system protein FliN/YscQ/SpaO/HrcQ, SctQ family (COG1886): BBH88_RS01215 (WP_006828090.1, 351 aa)
Not found in this genome: MltE (COG0741), LcrH (COG6021), LcrQ (COG6030), SctA (COG6009), SctB (COG6010), SctD (COG6011), SctE (COG5613), SctF (COG6012), SctG (COG3126), SctI (COG6013), SctJ (COG4669), SctK (COG6014), SctO (COG6015), SctP (COG6016), SctR (COG4790), SctS (COG4794), SctT (COG4791), SctU (COG4792), SctV (COG4789), SctW (COG6017), SycN (COG6023), TyeA (COG6024), YlqH (COG2257), YopE (COG6025), YopH (COG5599), YopM (COG4886), YopP (COG6026), YopR (COG6028), YopT (COG6029), YscB (COG6020), YscE (COG6019), YscG (COG6018), YscX (COG6022)
